Peptidoglycan biosynthesis - Clostridium drakei
KEGG pathway cdrk00550
Organism: Clostridium drakei (Prokaryotes > Bacteria > Clostridia > Clostridium)
The steps and any description are KEGG's general ones. This genome's genes are matched to them by orthology.
Class: Metabolism > Glycan biosynthesis and metabolism

Peptidoglycan is a macromolecule made of long aminosugar strands cross-linked by short peptides. It forms the cell wall in bacteria surrounding the cytoplasmic membrane. The glycan strands are typically comprised of repeating N-acetylglucosamine (GlcNAc) and N-acetylmuramic acid (MurNAc) disaccharides. Each MurNAc is linked to a peptide of three to five amino acid residues. Disaccharide subunits are first assembled on the cytoplasmic side of the bacterial membrane on a polyisoprenoid anchor (lipid I and II). Polymerization of disaccharide subunits by transglycosylases and cross-linking of glycan strands by transpeptidases occur on the other side of the membrane. Bacterial cell wall biosynthesis inhibitors form a major class of antibiotics.

[Reactions]
* UDP-N-acetyl-alpha-D-glucosamine => UDP-N-acetyl-3-(1-carboxyvinyl)-D-glucosamine. Phosphoenolpyruvate + UDP-N-acetyl-alpha-D-glucosamine <=> UDP-N-acetyl-3-(1-carboxyvinyl)-D-glucosamine + Orthophosphate (R00660, EC 2.5.1.7). Catalysed by UDP-N-acetylglucosamine 1-carboxyvinyltransferase: B9W14_24160, B9W14_25545.
* UDP-N-acetyl-3-(1-carboxyvinyl)-D-glucosamine => UDP-N-acetylmuramate. UDP-N-acetylmuramate + NAD+ <=> UDP-N-acetyl-3-(1-carboxyvinyl)-D-glucosamine + NADH + H+ (R03191, EC 1.3.1.98). Catalysed by UDP-N-acetylmuramate dehydrogenase: B9W14_23035.
* UDP-N-acetylmuramate => UDP-N-acetylmuramoyl-L-alanine. ATP + UDP-N-acetylmuramate + L-Alanine <=> ADP + Orthophosphate + UDP-N-acetylmuramoyl-L-alanine (R03193, EC 6.3.2.8). Catalysed by UDP-N-acetylmuramate--alanine ligase: B9W14_24035.
* UDP-N-acetylmuramoyl-L-alanine => UDP-N-acetylmuramoyl-L-alanyl-D-glutamate. ATP + UDP-N-acetylmuramoyl-L-alanine + D-Glutamate <=> ADP + Orthophosphate + UDP-N-acetylmuramoyl-L-alanyl-D-glutamate (R02783, EC 6.3.2.9). Catalysed by UDP-N-acetylmuramoylalanine--D-glutamate ligase: B9W14_23850.
* UDP-N-acetylmuramoyl-L-alanyl-gamma-D-glutamyl-L-lysine + D-Alanyl-D-alanine => UDPMurNAc(oyl-L-Ala-D-gamma-Glu-L-Lys-D-Ala-D-Ala). ATP + UDP-N-acetylmuramoyl-L-alanyl-gamma-D-glutamyl-L-lysine + D-Alanyl-D-alanine <=> ADP + Orthophosphate + UDPMurNAc(oyl-L-Ala-D-gamma-Glu-L-Lys-D-Ala-D-Ala) (R04573, EC 6.3.2.10). Catalysed by UDP-N-acetylmuramoyl-tripeptide--D-alanyl-D-alanine ligase: B9W14_04310.
* UDPMurNAc(oyl-L-Ala-D-gamma-Glu-L-Lys-D-Ala-D-Ala) + di-trans,poly-cis-Undecaprenyl phosphate => MurAc(oyl-L-Ala-D-gamma-Glu-L-Lys-D-Ala-D-Ala)-diphospho-undecaprenol. UDPMurNAc(oyl-L-Ala-D-gamma-Glu-L-Lys-D-Ala-D-Ala) + di-trans,poly-cis-Undecaprenyl phosphate <=> UMP + MurAc(oyl-L-Ala-D-gamma-Glu-L-Lys-D-Ala-D-Ala)-diphospho-undecaprenol (R05629, EC 2.7.8.13). Catalysed by phospho-N-acetylmuramoyl-pentapeptide-transferase: B9W14_04315.
* MurAc(oyl-L-Ala-D-gamma-Glu-L-Lys-D-Ala-D-Ala)-diphospho-undecaprenol => Undecaprenyl-diphospho-N-acetylmuramoyl-(N-acetylglucosamine)-L-alanyl-gamma-D-glutamyl-L-lysyl-D-alanyl-D-alanine. MurAc(oyl-L-Ala-D-gamma-Glu-L-Lys-D-Ala-D-Ala)-diphospho-undecaprenol + UDP-N-acetyl-alpha-D-glucosamine <=> Undecaprenyl-diphospho-N-acetylmuramoyl-(N-acetylglucosamine)-L-alanyl-gamma-D-glutamyl-L-lysyl-D-alanyl-D-alanine + UDP (R05662, EC 2.4.1.227). Catalysed by UDP-N-acetylglucosamine--N-acetylmuramyl-(pentapeptide) pyrophosphoryl-undecaprenol N-acetylglucosamine transferase: B9W14_03830.
* Undecaprenyl-diphospho-N-acetylmuramoyl-(N-acetylglucosamine)-L-alanyl-gamma-D-glutamyl-L-lysyl-D-alanyl-D-alanine => Undecaprenyl-diphospho-N-acetylmuramoyl-(N-acetylglucosamine)-L-alanyl-D-isoglutaminyl-L-lysyl-D-alanyl-D-alanine. ATP + Undecaprenyl-diphospho-N-acetylmuramoyl-(N-acetylglucosamine)-L-alanyl-gamma-D-glutamyl-L-lysyl-D-alanyl-D-alanine + Ammonia <=> ADP + Orthophosphate + Undecaprenyl-diphospho-N-acetylmuramoyl-(N-acetylglucosamine)-L-alanyl-D-isoglutaminyl-L-lysyl-D-alanyl-D-alanine (R05030, EC 6.3.5.13). Catalysed by lipid II isoglutaminyl synthase (glutamine-hydrolysing): B9W14_01165; lipid II isoglutaminyl synthase (glutamine-hydrolysing): B9W14_01160.
* UDP-N-acetylmuramoyl-L-alanyl-D-glutamate => UDP-N-acetylmuramoyl-L-alanyl-gamma-D-glutamyl-meso-2,6-diaminopimelate. ATP + UDP-N-acetylmuramoyl-L-alanyl-D-glutamate + meso-2,6-Diaminoheptanedioate <=> ADP + Orthophosphate + UDP-N-acetylmuramoyl-L-alanyl-gamma-D-glutamyl-meso-2,6-diaminopimelate (R02788, EC 6.3.2.13). Catalysed by UDP-N-acetylmuramoyl-L-alanyl-D-glutamate--2,6-diaminopimelate ligase: B9W14_04305.
* UDP-N-acetylmuramoyl-L-alanyl-gamma-D-glutamyl-meso-2,6-diaminopimelate + D-Alanyl-D-alanine => UDP-N-acetylmuramoyl-L-alanyl-D-glutamyl-6-carboxy-L-lysyl-D-alanyl-D-alanine. ATP + UDP-N-acetylmuramoyl-L-alanyl-gamma-D-glutamyl-meso-2,6-diaminopimelate + D-Alanyl-D-alanine <=> ADP + Orthophosphate + UDP-N-acetylmuramoyl-L-alanyl-D-glutamyl-6-carboxy-L-lysyl-D-alanyl-D-alanine (R04617, EC 6.3.2.10). Catalysed by UDP-N-acetylmuramoyl-tripeptide--D-alanyl-D-alanine ligase: B9W14_04310.
* UDP-N-acetylmuramoyl-L-alanyl-D-glutamyl-6-carboxy-L-lysyl-D-alanyl-D-alanine + di-trans,poly-cis-Undecaprenyl phosphate => Undecaprenyl-diphospho-N-acetylmuramoyl-L-alanyl-D-glutamyl-meso-2,6-diaminopimeloyl-D-alanyl-D-alanine. UDP-N-acetylmuramoyl-L-alanyl-D-glutamyl-6-carboxy-L-lysyl-D-alanyl-D-alanine + di-trans,poly-cis-Undecaprenyl phosphate <=> UMP + Undecaprenyl-diphospho-N-acetylmuramoyl-L-alanyl-D-glutamyl-meso-2,6-diaminopimeloyl-D-alanyl-D-alanine (R05630, EC 2.7.8.13). Catalysed by phospho-N-acetylmuramoyl-pentapeptide-transferase: B9W14_04315.
* Undecaprenyl-diphospho-N-acetylmuramoyl-L-alanyl-D-glutamyl-meso-2,6-diaminopimeloyl-D-alanyl-D-alanine => Undecaprenyl-diphospho-N-acetylmuramoyl-(N-acetylglucosamine)-L-alanyl-D-glutamyl-meso-2,6-diaminopimeloyl-D-alanyl-D-alanine. Undecaprenyl-diphospho-N-acetylmuramoyl-L-alanyl-D-glutamyl-meso-2,6-diaminopimeloyl-D-alanyl-D-alanine + UDP-N-acetyl-alpha-D-glucosamine <=> Undecaprenyl-diphospho-N-acetylmuramoyl-(N-acetylglucosamine)-L-alanyl-D-glutamyl-meso-2,6-diaminopimeloyl-D-alanyl-D-alanine + UDP (R05032, EC 2.4.1.227). Catalysed by UDP-N-acetylglucosamine--N-acetylmuramyl-(pentapeptide) pyrophosphoryl-undecaprenol N-acetylglucosamine transferase: B9W14_03830.
* UDP-N-acetyl-3-(1-carboxyvinyl)-D-glucosamine => UDP-N-acetylmuramate. UDP-N-acetylmuramate + NADP+ <=> UDP-N-acetyl-3-(1-carboxyvinyl)-D-glucosamine + NADPH + H+ (R03192, EC 1.3.1.98). Catalysed by UDP-N-acetylmuramate dehydrogenase: B9W14_23035.
* D-Alanine <=> D-Alanyl-D-alanine. ATP + 2 D-Alanine <=> ADP + Orthophosphate + D-Alanyl-D-alanine (R01150, EC 6.3.2.4). Catalysed by D-alanine-D-alanine ligase: B9W14_19785.
* trans,trans-Farnesyl diphosphate => di-trans,poly-cis-Undecaprenyl diphosphate. trans,trans-Farnesyl diphosphate + 8 Isopentenyl diphosphate <=> di-trans,poly-cis-Undecaprenyl diphosphate + 8 Diphosphate (R06447, EC 2.5.1.31). Catalysed by undecaprenyl diphosphate synthase: B9W14_05610, B9W14_18200, B9W14_12065.
* di-trans,poly-cis-Undecaprenyl diphosphate => di-trans,poly-cis-Undecaprenyl phosphate. di-trans,poly-cis-Undecaprenyl diphosphate + H2O <=> di-trans,poly-cis-Undecaprenyl phosphate + Orthophosphate (R05627, EC 3.6.1.27). Catalysed by undecaprenyl-diphosphatase: B9W14_01185, B9W14_00610; undecaprenyl-diphosphatase: B9W14_15365, B9W14_15315, B9W14_23215, B9W14_02315, B9W14_15375.

[Other genes on the map]
* B9W14_20835: peptidase [K05366; EC 2.4.99.28, 3.4.16.4]
* B9W14_15360: hypothetical protein [K18770; EC 2.4.99.28, 3.4.16.4]
* B9W14_19995: penicillin-binding protein [K05515; EC 3.4.16.4]
* B9W14_20000: penicillin-binding protein [K05515; EC 3.4.16.4]
* B9W14_06295: stage V sporulation protein [K08384]
* (sporulation-specific: penicillin-binding protein)
* B9W14_04300: stage V sporulation protein [K08384]
* B9W14_23055: penicillin-binding protein [K05364]
* B9W14_04665: D-alanyl-D-alanine carboxypeptidase [K07258; EC 3.4.16.4]
* B9W14_04690: D-alanyl-D-alanine carboxypeptidase [K07258; EC 3.4.16.4]
* B9W14_19895: D-alanyl-D-alanine carboxypeptidase [K07258; EC 3.4.16.4]
* B9W14_07420: D-alanyl-D-alanine carboxypeptidase [K07258; EC 3.4.16.4]
* B9W14_08280: D-alanyl-D-alanine carboxypeptidase [K07260; EC 3.4.17.14]
* B9W14_16865: D-alanyl-D-alanine carboxypeptidase [K07260; EC 3.4.17.14]

[Compounds on the reference map, across all species]
UDP-N-acetyl-alpha-D-glucosamine; D-Alanine; trans,trans-Farnesyl diphosphate; UDP-N-acetylmuramoyl-L-alanyl-D-glutamate; D-Alanyl-D-alanine; UDP-N-acetylmuramate; UDP-N-acetylmuramoyl-L-alanine; di-trans,poly-cis-Undecaprenyl diphosphate; UDP-N-acetyl-3-(1-carboxyvinyl)-D-glucosamine; UDPMurNAc(oyl-L-Ala-D-gamma-Glu-L-Lys-D-Ala-D-Ala); MurAc(oyl-L-Ala-D-gamma-Glu-L-Lys-D-Ala-D-Ala)-diphospho-undecaprenol; UDP-N-acetylmuramoyl-L-alanyl-gamma-D-glutamyl-meso-2,6-diaminopimelate; UDP-N-acetylmuramoyl-L-alanyl-D-glutamyl-6-carboxy-L-lysyl-D-alanyl-D-alanine; UDP-N-acetylmuramoyl-L-alanyl-gamma-D-glutamyl-L-lysine; Undecaprenyl-diphospho-N-acetylmuramoyl-(N-acetylglucosamine)-L-alanyl-gamma-D-glutamyl-L-lysyl-D-alanyl-D-alanine; Undecaprenyl-diphospho-N-acetylmuramoyl-(N-acetylglucosamine)-L-alanyl-D-isoglutaminyl-L-lysyl-D-alanyl-D-alanine; Undecaprenyl-diphospho-N-acetylmuramoyl-(N-acetylglucosamine)-L-alanyl-D-isoglutaminyl-L-lysyl-(glycyl)5-D-alanyl-D-alanine; Crosslinked peptidoglycan; Undecaprenyl-diphospho-N-acetylmuramoyl-L-alanyl-D-glutamyl-meso-2,6-diaminopimeloyl-D-alanyl-D-alanine; Undecaprenyl-diphospho-N-acetylmuramoyl-(N-acetylglucosamine)-L-alanyl-D-glutamyl-meso-2,6-diaminopimeloyl-D-alanyl-D-alanine; Undecaprenyl-diphospho-N-acetylmuramoyl-(N-acetylglucosamine)-L-alanyl-D-isoglutaminyl-L-lysyl-(glycyl)-D-alanyl-D-alanine; Undecaprenyl-diphospho-N-acetylmuramoyl-(N-acetylglucosamine)-L-alanyl-D-isoglutaminyl-L-lysyl-(glycyl)3-D-alanyl-D-alanine; Undecaprenyl-diphospho-N-acetylmuramoyl-(N-acetylglucosamine)-L-alanyl-gamma-D-glutamyl-L-lysyl-(L-alanyl-L-alanyl)-D-alanyl-D-alanine; Undecaprenyl-diphospho-N-acetylmuramoyl-(N-acetylglucosamine)-L-alanyl-gamma-D-glutamyl-L-lysyl-(L-alanyl)-D-alanyl-D-alanine; di-trans,poly-cis-Undecaprenyl phosphate; di-trans,poly-cis-Undecaprenol; UDP-N-acetyl-alpha-D-muramoyl-L-alanyl-L-glutamate

[Related pathways]
* D-Amino acid metabolism; Amino sugar and nucleotide sugar metabolism; Terpenoid backbone biosynthesis
